Organism: Triticum dicoccoides
Source: MapMan bin assignment (PLAZA 5.0)

Genes assigned to this bin (14):
TRIDC2AG011680, LOC119367899, LOC119302041, LOC119328784, TRIDC6BG060450, TRIDC2BG014520, LOC119310836, LOC119290628, LOC119285566, TRIDC3BG063130, TRIDC2AG047090, LOC119316043, TRIDC7BG023000, TRIDC3AG056390

MapMan bin: Phytohormone action > ethylene > perception and signal transduction > signal transducer (EIN3/EIL)
Identifier: 11.5.2.8
Parent bin: Phytohormone action > ethylene > perception and signal transduction
